Solute transport > carrier-mediated transport > MOP superfamily > MATE family > metabolite transporter (DTX)
Saccharum spontaneum, MapMan bin assignment (PLAZA 5.0)

Identifier: 24.2.4.1.1
Parent bin: Solute transport > carrier-mediated transport > MOP superfamily > MATE family

Genes assigned to this bin (158):
Sspon.01G0022160-3C, Sspon.01G0022150-3C, Sspon.06G0003750-1A, Sspon.01G0022190-4D, Sspon.07G0021920-2C, Sspon.02G0012740-1T, Sspon.02G0026060-4D, Sspon.01G0004570-3C, Sspon.01G0032770-1T, Sspon.01G0015970-4D, Sspon.06G0000190-1P, Sspon.06G0009290-2B, Sspon.06G0004020-1A, Sspon.08G0008790-1P, Sspon.06G0000190-3D, Sspon.04G0030470-1C, Sspon.06G0003750-3D, Sspon.04G0006400-1A, Sspon.01G0037470-2D, Sspon.05G0020500-1P, Sspon.03G0016890-2C, Sspon.01G0015970-3C, Sspon.01G0004810-3D, Sspon.01G0022150-2B, Sspon.06G0004020-2B,
Sspon.01G0022160-2B, Sspon.01G0032800-1A, Sspon.03G0009140-1A, Sspon.08G0001870-3C, Sspon.07G0009880-1A, Sspon.02G0012760-1A, Sspon.01G0023680-1A, Sspon.01G0017840-1P, Sspon.05G0020500-3P, Sspon.02G0007020-3C, Sspon.01G0032060-2D, Sspon.08G0008790-2B, Sspon.01G0023680-2B, Sspon.06G0004720-1A, Sspon.02G0000040-1A, Sspon.07G0021920-3D, Sspon.01G0053440-1C, Sspon.02G0007020-4D, Sspon.02G0026060-2B, Sspon.06G0004020-3D, Sspon.02G0012740-2T, Sspon.04G0013360-2B, Sspon.06G0004720-3D, Sspon.02G0007020-1A, Sspon.02G0031570-3C,
Sspon.08G0007340-1A, Sspon.01G0015970-1A, Sspon.01G0004570-1A, Sspon.01G0022160-4D, Sspon.04G0030470-2D, Sspon.08G0007340-4D, Sspon.03G0009140-2C, Sspon.04G0006400-3D, Sspon.02G0012740-1A, Sspon.01G0053440-2D, Sspon.02G0000030-1A, Sspon.01G0015970-1P, Sspon.01G0004810-1A, Sspon.02G0012740-4D, Sspon.06G0004010-1A, Sspon.01G0023680-4D, Sspon.01G0032060-1A, Sspon.04G0026740-1B, Sspon.06G0004010-2B, Sspon.01G0032770-2B, Sspon.01G0017840-2B, Sspon.01G0033630-1A, Sspon.08G0008790-4D, Sspon.07G0009890-1A, Sspon.05G0020500-2B,
Sspon.01G0015970-2B, Sspon.01G0022160-1T, Sspon.05G0020500-1A, Sspon.06G0004010-1P, Sspon.04G0006400-2B, Sspon.05G0020500-4D, Sspon.02G0006660-1A, Sspon.02G0026060-3C, Sspon.01G0044630-2D, Sspon.01G0004570-2B, Sspon.08G0007340-2B, Sspon.01G0033630-1P, Sspon.07G0009860-2B, Sspon.02G0031570-1A, Sspon.01G0017840-3C, Sspon.02G0006660-3D, Sspon.05G0020500-2P, Sspon.03G0016890-1A, Sspon.02G0012740-2B, Sspon.06G0003750-1P, Sspon.01G0032770-1A, Sspon.01G0022180-4D, Sspon.05G0020500-5P, Sspon.01G0037470-1P, Sspon.07G0021920-1B,
Sspon.02G0012760-2D, Sspon.02G0026060-1A, Sspon.02G0012740-3C, Sspon.03G0005690-1A, Sspon.07G0031670-1C, Sspon.06G0004010-3C, Sspon.06G0000190-2C, Sspon.02G0031570-2B, Sspon.01G0022160-1P, Sspon.04G0013350-1A, Sspon.06G0003750-2C, Sspon.04G0013360-1A, Sspon.06G0009290-1A, Sspon.02G0007020-2B, Sspon.01G0022180-2B, Sspon.06G0009290-3D, Sspon.01G0022190-2B, Sspon.01G0004810-2C, Sspon.04G0013350-3D, Sspon.08G0008790-3C, Sspon.06G0003750-2P, Sspon.01G0032770-3D, Sspon.01G0032210-1A, Sspon.01G0037470-1B, Sspon.06G0000190-1A,
Sspon.05G0020500-6P, Sspon.01G0022190-1A, Sspon.08G0001870-1A, Sspon.08G0008790-1A, Sspon.01G0022150-1A, Sspon.01G0022160-1A, Sspon.04G0013350-1P, Sspon.04G0013350-2B, Sspon.08G0001870-2B, Sspon.08G0007340-3C, Sspon.03G0005690-2B, Sspon.08G0001870-1P, Sspon.03G0005690-3C, Sspon.03G0016890-3D, Sspon.01G0017840-1A, Sspon.06G0000190-2P, Sspon.01G0022190-3C, Sspon.06G0004720-2C, Sspon.05G0020500-3C, Sspon.01G0015970-1T, Sspon.04G0026740-2D, Sspon.07G0009860-1A, Sspon.06G0004010-4D, Sspon.01G0022180-3C, Sspon.02G0006660-2C,
Sspon.05G0026590-1B, Sspon.05G0026590-2C, Sspon.04G0006400-1P, Sspon.01G0023680-3C, Sspon.06G0004720-1P, Sspon.07G0009860-3C, Sspon.01G0022150-4D, Sspon.05G0020500-4P
